Transport, extracellular in Pseudomonas fuscovaginae LMG 2158
Subsystem of EMBL GEMs Pseudomonas fuscovaginae LMG 2158, a genome-scale metabolic model of Pseudomonas fuscovaginae LMG 2158. It holds 38 reactions and 27 genes.
The model file names no subsystems; reactions are grouped by the subsystem or pathway that their identifiers have in BiGG, VMH, KEGG or MetaCyc, so a group may be only a fragment of its pathway.

- 4-Aminobutanoate [extracellular space] + H+ [extracellular space] <=> 4-Aminobutanoate [cytosol] + H+ [cytosol]. 4 aminobutyrate reversible transport in via proton symport, encoded by WP_019360410.1.
- Acetaldehyde [extracellular space] <=> Acetaldehyde [cytosol]. Acetaldehyde reversible transport, spontaneous (no gene).
- Adenine [extracellular space] + H+ [extracellular space] => Adenine [cytosol] + H+ [cytosol]. Adenine transport in via proton symport, encoded by WP_010443691.1.
- 2-Oxoglutarate [extracellular space] + H+ [extracellular space] <=> 2-Oxoglutarate [cytosol] + H+ [cytosol]. 2 oxoglutarate reversible transport via symport, encoded by WP_081354523.1.
- L-Alanine [extracellular space] + H+ [extracellular space] <=> L-Alanine [cytosol] + H+ [cytosol]. L alanine reversible transport via proton symport, encoded by WP_019361264.1 or WP_019362566.1.
- L-Arginine [extracellular space] <=> L-Arginine [cytosol]. ARGtiDF, encoded by WP_081354541.1.
- L-Aspartate [extracellular space] + 2 H+ [extracellular space] => L-Aspartate [cytosol] + 2 H+ [cytosol]. Aspartate transport via proton symport (2 H), encoded by WP_010450936.1.
- Benzoate [extracellular space] <=> Benzoate [cytosol]. Benzoate transport (diffusion), spontaneous (no gene).
- 1,5-Diaminopentane [cytosol] + H+ [extracellular space] + L-Lysine [extracellular space] => H+ [cytosol] + L-Lysine [cytosol] + 1,5-Diaminopentane [extracellular space]. Lysine/Cadaverine antiporter, no gene assigned.
- L-Lysine [extracellular space] <=> L-Lysine [cytosol]. LYStiDF, encoded by WP_081354541.1.
- CO2 [extracellular space] <=> CO2 [cytosol]. CO2 transporter via diffusion, spontaneous (no gene).
- Deoxyadenosine [extracellular space] + H+ [extracellular space] => Deoxyadenosine [cytosol] + H+ [cytosol]. Deoxyadenosine transport in via proton symport, encoded by WP_019360390.1.
- Fumarate [extracellular space] + 2 H+ [extracellular space] => Fumarate [cytosol] + 2 H+ [cytosol]. Fumarate transport via proton symport (2 H), encoded by WP_010450936.1.
- Glycine [extracellular space] + H+ [extracellular space] <=> Glycine [cytosol] + H+ [cytosol]. Glycine reversible transport via proton symport, encoded by WP_019362566.1.
- Guanosine [extracellular space] + H+ [extracellular space] => Guanosine [cytosol] + H+ [cytosol]. Guanosine transport in via proton symport, encoded by WP_019360390.1.
- Guanine [extracellular space] + H+ [extracellular space] => Guanine [cytosol] + H+ [cytosol]. Guanine reversible transport via proton symport, encoded by WP_010443691.1.
- H2O [extracellular space] <=> H2O [cytosol]. H2O transport via diffusion, spontaneous (no gene).
- Hydrogen sulfide [extracellular space] <=> Hydrogen sulfide [cytosol]. H2St, spontaneous (no gene).
- H+ [extracellular space] + Potassium [extracellular space] => H+ [cytosol] + Potassium [cytosol]. Potassium reversible transport  via proton symport, encoded by BLU37_RS07590 [WP_010447678_1] or BLU37_RS15660 [WP_010450026_1] or WP_019361164.1 or WP_026007591.1.
- H+ [extracellular space] + Lactose [extracellular space] <=> H+ [cytosol] + Lactose [cytosol]. Lactose transport via proton symport, no gene assigned.
- H+ [extracellular space] + L-Lactate [extracellular space] <=> H+ [cytosol] + L-Lactate [cytosol]. L lactate reversible transport via proton symport, encoded by WP_019361412.1.
- 2 H+ [extracellular space] + L-Malate [extracellular space] => 2 H+ [cytosol] + L-Malate [cytosol]. Malate transport via proton symport (2 H), encoded by WP_010450936.1.
- Sodium [cytosol] + H+ [extracellular space] => H+ [cytosol] + Sodium [extracellular space]. Sodium proton antiporter  HNA is 11, encoded by BLU37_RS03940 [WP_010444296_1] or BLU37_RS23080 [WP_010450770_1] or BLU37_RS04950 [WP_010453743_1] or WP_019361588.1 or WP_019363255.1 or WP_081354504.1.
- Ammonium [extracellular space] <=> Ammonium [cytosol]. Ammonia reversible transport, spontaneous (no gene).
- Nitric oxide [extracellular space] <=> Nitric oxide [cytosol]. NO transport (diffusion), no gene assigned.
- O2 [extracellular space] <=> O2 [cytosol]. O2 transport  diffusion, spontaneous (no gene).
- H+ [extracellular space] + Phosphate [extracellular space] <=> H+ [cytosol] + Phosphate [cytosol]. Phosphate reversible transport via symport, encoded by BLU37_RS00325 [WP_010449459_1].
- H+ [extracellular space] + L-Proline [extracellular space] <=> H+ [cytosol] + L-Proline [cytosol]. L proline reversible transport via proton symport, encoded by WP_010450285.1 or WP_019361115.1 or WP_081354485.1.
- Sodium [extracellular space] + L-Proline [extracellular space] => Sodium [cytosol] + L-Proline [cytosol]. Na+/Proline-L symporter, encoded by WP_019361646.1.
- Pyridoxine [extracellular space] <=> Pyridoxine [cytosol]. Pyridoxine transport via diffusion, no gene assigned.
- H+ [extracellular space] + Pyruvate [extracellular space] <=> H+ [cytosol] + Pyruvate [cytosol]. Pyruvate transport in via proton symport, encoded by WP_019361412.1.
- Spermidine [cytosol] + H+ [extracellular space] => H+ [cytosol] + Spermidine [extracellular space]. Spermidine transport out via proton antiport, encoded by BLU37_RS10720 [WP_010443907_1].
- 2 H+ [extracellular space] + Succinate [extracellular space] => 2 H+ [cytosol] + Succinate [cytosol]. Succinate transport via proton symport (2 H), encoded by WP_010450936.1.
- H+ [extracellular space] + Succinate [extracellular space] <=> H+ [cytosol] + Succinate [cytosol]. Succinate transport via proton symport, encoded by WP_010450936.1.
- Uracil [extracellular space] <=> Uracil [cytosol]. Uracil transport via facilated diffusion, encoded by BLU37_RS11955 [WP_019361979_1].
- H+ [extracellular space] + Xanthosine [extracellular space] <=> H+ [cytosol] + Xanthosine [cytosol]. Xanthosine transport in via proton symport, encoded by WP_019360390.1.
- Ornithine [extracellular space] <=> Ornithine [cytosol]. Ornithine transport via diffusion, encoded by WP_081354541.1.
- Ornithine [cytosol] + Putrescine [extracellular space] <=> Putrescine [cytosol] + Ornithine [extracellular space]. Putrescine/ornithine antiporter, encoded by WP_019361439.1.